XMP biosynthesis via de novo pathway in Kiloniella spongiae

Class: Purine metabolism. Proteins placed by automatic annotation (unreviewed entries).

Sub-pathway: XMP from IMP
Step 1 of 1: IMP dehydrogenase (EC 1.1.1.205). Genes: guaB (WH96_13790, A0A0H2MD00)
  IMP + NAD(+) + H2O = XMP + NADH + H(+) [RHEA:11708]
